Pathway: Pentose phosphate pathway - Mercenaria mercenaria (northern quahog)
KEGG pathway mmer00030
Organism: Mercenaria mercenaria (northern quahog) (Eukaryotes > Animals > other Protostomes > Mollusks)
Projected from a reference pathway through KEGG orthologs, so not all of it need apply to this organism.
Class: Metabolism > Carbohydrate metabolism

The pentose phosphate pathway is a process of glucose turnover that produces NADPH as reducing equivalents and pentoses as essential parts of nucleotides. There are two different phases in the pathway. One is irreversible oxidative phase in which glucose-6P is converted to ribulose-5P by oxidative decarboxylation, and NADPH is generated. The other is reversible non-oxidative phase in which phosphorylated sugars are interconverted to generate xylulose-5P, ribulose-5P, and ribose-5P. Phosphoribosyl pyrophosphate (PRPP) formed from ribose-5P is an activated compound used in the biosynthesis of histidine and purine/pyrimidine nucleotides. This pathway map also shows the Entner-Doudoroff pathway where 6-P-gluconate is dehydrated and then cleaved into pyruvate and glyceraldehyde-3P.

Pentose phosphate pathway (Pentose phosphate cycle) (module M00004, complete in this genome)
1. beta-D-Glucose 6-phosphate => D-Glucono-1,5-lactone 6-phosphate. beta-D-Glucose 6-phosphate + NADP+ <=> D-Glucono-1,5-lactone 6-phosphate + NADPH + H+ (R02736, EC 1.1.1.363, 1.1.1.49). Catalysed by glucose-6-phosphate 1-dehydrogenase: 123529880; hexose-6-phosphate dehydrogenase: 123536052. Alternatively: beta-D-Glucose 6-phosphate + NAD+ <=> D-Glucono-1,5-lactone 6-phosphate + NADH + H+ (R10907, EC 1.1.1.363). Catalysed by glucose-6-phosphate 1-dehydrogenase: 123529880.
2. D-Glucono-1,5-lactone 6-phosphate => 6-Phospho-D-gluconate. D-Glucono-1,5-lactone 6-phosphate + H2O <=> 6-Phospho-D-gluconate (R02035, EC 3.1.1.31). Catalysed by 6-phosphogluconolactonase: 123550912; hexose-6-phosphate dehydrogenase: 123536052.
3. 6-Phospho-D-gluconate => D-Ribulose 5-phosphate. 6-Phospho-D-gluconate + NADP+ <=> D-Ribulose 5-phosphate + CO2 + NADPH + H+ (R01528, EC 1.1.1.44). Catalysed by 6-phosphogluconate dehydrogenase: 123527355. Alternatively: 6-Phospho-D-gluconate + NAD+ <=> D-Ribulose 5-phosphate + CO2 + NADH + H+ (R10221, EC 1.1.1.343). Catalysed by 6-phosphogluconate dehydrogenase: 123527355.
4. D-Ribulose 5-phosphate <=> D-Xylulose 5-phosphate (R01529, EC 5.1.3.1). Catalysed by ribulose-phosphate 3-epimerase: 123559628.
5. From the product of step 3: D-Ribulose 5-phosphate <=> D-Ribose 5-phosphate. D-Ribose 5-phosphate <=> D-Ribulose 5-phosphate (R01056, EC 5.3.1.6). Catalysed by ribose 5-phosphate isomerase A: 123546625.
6. D-Ribose 5-phosphate + D-Xylulose 5-phosphate <=> Sedoheptulose 7-phosphate + D-Glyceraldehyde 3-phosphate. Sedoheptulose 7-phosphate + D-Glyceraldehyde 3-phosphate <=> D-Ribose 5-phosphate + D-Xylulose 5-phosphate (R01641, EC 2.2.1.1). Catalysed by transketolase: 123527581.
7. Sedoheptulose 7-phosphate + D-Glyceraldehyde 3-phosphate <=> D-Erythrose 4-phosphate + D-Fructose 6-phosphate (R08575, EC 2.2.1.2). Catalysed by transaldolase: 123551107.
8. D-Erythrose 4-phosphate + D-Xylulose 5-phosphate <=> D-Fructose 6-phosphate + D-Glyceraldehyde 3-phosphate. D-Fructose 6-phosphate + D-Glyceraldehyde 3-phosphate <=> D-Erythrose 4-phosphate + D-Xylulose 5-phosphate (R01067, EC 2.2.1.1). Catalysed by transketolase: 123527581.
9. D-Fructose 6-phosphate <=> alpha-D-Glucose 6-phosphate. alpha-D-Glucose 6-phosphate <=> D-Fructose 6-phosphate (R13199, EC 5.3.1.9). Catalysed by glucose-6-phosphate isomerase: 123549257.
10. alpha-D-Glucose 6-phosphate <=> beta-D-Glucose 6-phosphate (R02739, EC 5.3.1.9). Catalysed by glucose-6-phosphate isomerase: 123549257.

Further reactions
D-Fructose 6-phosphate => D-Fructose 1,6-bisphosphate. ATP + D-Fructose 6-phosphate <=> ADP + D-Fructose 1,6-bisphosphate (R00756, EC 2.7.1.11). Catalysed by 6-phosphofructokinase 1: 123540419.
D-Fructose 1,6-bisphosphate <=> D-Glyceraldehyde 3-phosphate. D-Fructose 1,6-bisphosphate <=> Glycerone phosphate + D-Glyceraldehyde 3-phosphate (R01068, EC 4.1.2.13). Catalysed by fructose-bisphosphate aldolase, class I: 123533671, 123534371, 123534805.
D-Ribose 5-phosphate <=> 5-Phospho-alpha-D-ribose 1-diphosphate. ATP + D-Ribose 5-phosphate <=> AMP + 5-Phospho-alpha-D-ribose 1-diphosphate (R01049, EC 2.7.6.1). Catalysed by ribose-phosphate pyrophosphokinase: 123557236.
D-Fructose 1,6-bisphosphate => D-Fructose 6-phosphate. D-Fructose 1,6-bisphosphate + H2O <=> D-Fructose 6-phosphate + Orthophosphate (R00762, EC 3.1.3.11). Catalysed by fructose-1,6-bisphosphatase I: 123566692.
alpha-D-Glucose 6-phosphate <=> beta-D-Fructose 6-phosphate (R02740, EC 5.3.1.9). Catalysed by glucose-6-phosphate isomerase: 123549257.
D-Glycerate => 2-Phospho-D-glycerate. D-Glycerate + ATP <=> 2-Phospho-D-glycerate + ADP (R08572, EC 2.7.1.165). Catalysed by glycerate 2-kinase: 123530251.
D-Glucono-1,5-lactone => D-Gluconic acid. D-Glucono-1,5-lactone + H2O <=> D-Gluconic acid (R01519, EC 3.1.1.17). Catalysed by gluconolactonase: 123523725, 123523828, 123523829, 123523830, 123533101.
D-Ribose <=> D-Ribose 5-phosphate. ATP + D-Ribose <=> ADP + D-Ribose 5-phosphate (R01051, EC 2.7.1.15). Catalysed by ribokinase: 123527832.
alpha-D-Ribose 1-phosphate <=> D-Ribose 5-phosphate (R01057, EC 5.4.2.2, 5.4.2.7). Catalysed by phosphoglucomutase: 123525202; phosphoglucomutase / phosphopentomutase: 123558018.
Sedoheptulose => Sedoheptulose 7-phosphate. ATP + Sedoheptulose <=> ADP + Sedoheptulose 7-phosphate (R01844, EC 2.7.1.14). Catalysed by sedoheptulokinase: 123534052.
2-Deoxy-D-ribose 1-phosphate <=> 2-Deoxy-D-ribose 5-phosphate (R02749, EC 5.4.2.7). Catalysed by phosphoglucomutase / phosphopentomutase: 123558018.
2-Deoxy-D-ribose 5-phosphate <=> D-Glyceraldehyde 3-phosphate. 2-Deoxy-D-ribose 5-phosphate <=> D-Glyceraldehyde 3-phosphate + Acetaldehyde (R01066, EC 4.1.2.4). Catalysed by deoxyribose-phosphate aldolase: 123551190.
Deoxyribose <=> 2-Deoxy-D-ribose 5-phosphate. 2-Deoxy-D-ribose 5-phosphate + ADP <=> Deoxyribose + ATP (R02750, EC 2.7.1.15). Catalysed by ribokinase: 123527832.

Modules complete in this genome
Pentose phosphate pathway (Pentose phosphate cycle) (M00004)
PRPP biosynthesis, ribose-5P => PRPP (M00005)
Pentose phosphate pathway, oxidative phase, glucose-6P => ribulose-5P (M00006)
Pentose phosphate pathway, non-oxidative phase, fructose-6P => ribose-5P (M00007)
